D-ribose degradation in Pangasianodon hypophthalmus

Class: Carbohydrate metabolism. Proteins placed by automatic annotation (unreviewed entries).

Sub-pathway: D-ribose 5-phosphate from beta-D-ribopyranose
Step 2 of 2: ribokinase (EC 2.7.1.15). Genes: RBKS (PHYPO_G00013570, A0A5N5N3U6)
  D-ribose + ATP = D-ribose 5-phosphate + ADP + H(+) [RHEA:13697]
